Pathway: Citrate cycle (TCA cycle) - Herbaspirillum seropedicae SmR1
KEGG pathway hse00020
Organism: Herbaspirillum seropedicae SmR1 (Prokaryotes > Bacteria > Betaproteobacteria > Herbaspirillum)
Genes are placed on KEGG's reference pathway by orthology. The organism may not use every step.
Class: Metabolism > Carbohydrate metabolism

[Citrate cycle (TCA cycle, Krebs cycle) (module M00009, complete in this genome)]
(1) Acetyl-CoA + Oxaloacetate <=> Citrate. Citrate + CoA <=> Acetyl-CoA + H2O + Oxaloacetate (R00351, EC 2.3.3.1). Catalysed by citrate synthase: gltA (Hsero_2970), prpC (Hsero_1269).
(2) Citrate <=> Isocitrate. Citrate <=> cis-Aconitate + H2O (R01325, EC 4.2.1.3). Catalysed by aconitate hydratase: acnA (Hsero_2979). Then: Isocitrate <=> cis-Aconitate + H2O (R01900, EC 4.2.1.3). Catalysed by aconitate hydratase: acnA. Alternatively: Citrate <=> Isocitrate (R01324, EC 4.2.1.3). Catalysed by aconitate hydratase: acnA.
(3) Isocitrate => 2-Oxoglutarate. Isocitrate + NADP+ <=> Oxalosuccinate + NADPH + H+ (R01899, EC 1.1.1.42). Catalysed by isocitrate dehydrogenase: icd (Hsero_2515), icd (Hsero_1396). Then: Oxalosuccinate <=> 2-Oxoglutarate + CO2 (R00268, EC 1.1.1.42). Catalysed by isocitrate dehydrogenase: icd. Alternatively: Isocitrate + NADP+ <=> 2-Oxoglutarate + CO2 + NADPH + H+ (R00267, EC 1.1.1.42). Catalysed by isocitrate dehydrogenase: icd.
(4) 2-Oxoglutarate + Enzyme N6-(lipoyl)lysine => [Dihydrolipoyllysine-residue succinyltransferase] S-succinyldihydrolipoyllysine. 2-Oxoglutarate + Thiamin diphosphate <=> 3-Carboxy-1-hydroxypropyl-ThPP + CO2 (R00621, EC 1.2.4.2). Catalysed by 2-oxoglutarate dehydrogenase E1 component: sucA (Hsero_2969). Then: 3-Carboxy-1-hydroxypropyl-ThPP + Enzyme N6-(lipoyl)lysine <=> [Dihydrolipoyllysine-residue succinyltransferase] S-succinyldihydrolipoyllysine + Thiamin diphosphate (R03316, EC 1.2.4.2). Catalysed by 2-oxoglutarate dehydrogenase E1 component: sucA. Alternatively: 2-Oxoglutarate + Enzyme N6-(lipoyl)lysine <=> [Dihydrolipoyllysine-residue succinyltransferase] S-succinyldihydrolipoyllysine + CO2 (R01700, EC 1.2.4.2). Catalysed by 2-oxoglutarate dehydrogenase E1 component: sucA.
(5) [Dihydrolipoyllysine-residue succinyltransferase] S-succinyldihydrolipoyllysine <=> Succinyl-CoA + Enzyme N6-(dihydrolipoyl)lysine. Succinyl-CoA + Enzyme N6-(dihydrolipoyl)lysine <=> CoA + [Dihydrolipoyllysine-residue succinyltransferase] S-succinyldihydrolipoyllysine (R02570, EC 2.3.1.61). Catalysed by 2-oxoglutarate dehydrogenase E2 component (dihydrolipoamide succinyltransferase): sucB (Hsero_2968).
(6) Enzyme N6-(dihydrolipoyl)lysine <=> Enzyme N6-(lipoyl)lysine. Enzyme N6-(dihydrolipoyl)lysine + NAD+ <=> Enzyme N6-(lipoyl)lysine + NADH + H+ (R07618, EC 1.8.1.4). Catalysed by dihydrolipoyl dehydrogenase: lpdA (Hsero_2967), lpdA (Hsero_1455).
(7) Succinyl-CoA <=> Succinate. ATP + Succinate + CoA <=> ADP + Orthophosphate + Succinyl-CoA (R00405, EC 6.2.1.5). Catalysed by succinyl-CoA synthetase alpha subunit: sucD (Hsero_0658); succinyl-CoA synthetase beta subunit: sucC (Hsero_0657). Alternatively: Succinyl-CoA + Acetate <=> Acetyl-CoA + Succinate (R10343, EC 2.8.3.18). Catalysed by succinyl-CoA:acetate CoA-transferase: Hsero_0039.
(8) Succinate <=> Fumarate. Quinone + Succinate <=> Hydroquinone + Fumarate (R02164, EC 1.3.5.1). Catalysed by succinate dehydrogenase flavoprotein subunit: sdhA (Hsero_2973); succinate dehydrogenase iron-sulfur subunit: sdhB (Hsero_2972); succinate dehydrogenase cytochrome b subunit: sdhC (Hsero_2974).
(9) Fumarate <=> (S)-Malate. (S)-Malate <=> Fumarate + H2O (R01082, EC 4.2.1.2). Catalysed by fumarate hydratase, class I: fumA (Hsero_1543); fumarate hydratase, class II: fumC (Hsero_1513).
(10) (S)-Malate => Oxaloacetate. (S)-Malate + NAD+ <=> Oxaloacetate + NADH + H+ (R00342, EC 1.1.1.37). Catalysed by malate dehydrogenase: mdh (Hsero_2976). Alternatively: (S)-Malate + Quinone <=> Oxaloacetate + Hydroquinone (R00361, EC 1.1.5.4). Catalysed by malate dehydrogenase (quinone): mqo (Hsero_4225).

[Pyruvate oxidation, pyruvate => acetyl-CoA (module M00307, complete in this genome)]
(1) Pyruvate + Thiamin diphosphate => 2-(alpha-Hydroxyethyl)thiamine diphosphate. Pyruvate + Thiamin diphosphate <=> 2-(alpha-Hydroxyethyl)thiamine diphosphate + CO2 (R00014, EC 1.2.4.1). Catalysed by pyruvate dehydrogenase E1 component: aceE1 (Hsero_3978), aceE (Hsero_1453).
(2) 2-(alpha-Hydroxyethyl)thiamine diphosphate + Enzyme N6-(lipoyl)lysine <=> [Dihydrolipoyllysine-residue acetyltransferase] S-acetyldihydrolipoyllysine + Thiamin diphosphate (R03270, EC 1.2.4.1). Catalysed by pyruvate dehydrogenase E1 component: aceE1, aceE.
(3) [Dihydrolipoyllysine-residue acetyltransferase] S-acetyldihydrolipoyllysine <=> Acetyl-CoA + Enzyme N6-(dihydrolipoyl)lysine. Acetyl-CoA + Enzyme N6-(dihydrolipoyl)lysine <=> CoA + [Dihydrolipoyllysine-residue acetyltransferase] S-acetyldihydrolipoyllysine (R02569, EC 2.3.1.12). Catalysed by pyruvate dehydrogenase E2 component (dihydrolipoyllysine-residue acetyltransferase): aceF (Hsero_1454).
Alternative to steps 1-3: Pyruvate => Acetyl-CoA. Pyruvate + CoA + NAD+ <=> Acetyl-CoA + CO2 + NADH + H+ (R00209, EC 1.2.1.104). Catalysed by pyruvate dehydrogenase E1 component: aceE1, aceE; dihydrolipoyl dehydrogenase: lpdA; pyruvate dehydrogenase E2 component (dihydrolipoyllysine-residue acetyltransferase): aceF.
(4) Enzyme N6-(dihydrolipoyl)lysine <=> Enzyme N6-(lipoyl)lysine. Reaction R07618 (lpdA), as in step 6 of module M00009.

[Further reactions]
Oxaloacetate => Phosphoenolpyruvate. GTP + Oxaloacetate <=> GDP + Phosphoenolpyruvate + CO2 (R00431, EC 4.1.1.32). Catalysed by phosphoenolpyruvate carboxykinase (GTP): pckA (Hsero_4312).
Oxaloacetate => Phosphoenolpyruvate. ITP + Oxaloacetate <=> IDP + Phosphoenolpyruvate + CO2 (R00726, EC 4.1.1.32). Catalysed by phosphoenolpyruvate carboxykinase (GTP): pckA.

[Modules complete in this genome]
Citrate cycle, first carbon oxidation, oxaloacetate => 2-oxoglutarate (M00010)
Citrate cycle, second carbon oxidation, 2-oxoglutarate => oxaloacetate (M00011)
Gluconeogenesis, oxaloacetate => fructose-6P (M00003)
Citrate cycle (TCA cycle, Krebs cycle) (M00009)
Pyruvate oxidation, pyruvate => acetyl-CoA (M00307)
Methylcitrate cycle (M00982)
